One subsystem of Gut microbiome atlas model msp_0767, a genome-scale metabolic model of unclassified Tyzzerella (metagenomic species pangenome msp_0767): 5 reactions.
The model file names no subsystems; reactions are grouped by the subsystem or pathway that their identifiers have in BiGG, VMH, KEGG or MetaCyc, so a group may be only a fragment of its pathway.

1. L-Leucine:2-oxoglutarate aminotransferase, EC 2.6.1.42, 2.6.1.6, 2.6.1.67
   2-Oxoglutarate + L-Leucine <-> L-Glutamate + 4MOP  (cytosol)

2. L-Valine:2-oxoglutarate aminotransferase, EC 2.6.1.42, 2.6.1.6
   2-Oxoglutarate + L-Valine <-> L-Glutamate + 3-Methyl-2-oxobutanoate  (cytosol)

3. L-Isoleucine:2-oxoglutarate aminotransferase, EC 2.6.1.42
   2-Oxoglutarate + L-Isoleucine <-> L-Glutamate + 3MOP  (cytosol)

4. Propanoyl-CoA:carbon-dioxide ligase (ADP-forming), EC 6.4.1.3
   ATP + Propionyl-CoA + H2CO3 -> ADP + Phosphate + H+ + D-methylmalonyl-CoA  (cytosol)

5. (S)-Methylmalonate semialdehyde:NAD+ oxidoreductase, EC 1.2.1.3
   H2O + NAD + 3-Oxo-2-methylpropanoate -> NADH + 2 H+ + Methylmalonate  (cytosol)

Subsystem: Valine, leucine and isoleucine degradation